Carbohydrate-active enzymes of one genome, by CAZy family (locus or protein name [GenBank protein]).
Glycoside Hydrolases (GH) in 68 proteins; GlycosylTransferases (GT) in 39 proteins; Polysaccharide Lyases (PL) in 2 proteins; Carbohydrate Esterases (CE) in 2 proteins; Carbohydrate-Binding Modules (CBM) in 13 proteins

GH1 (3): VC184_02170 [WRK17840.1]; VC184_00865 [WRK17595.1]; VC184_02920 [WRK17986.1]
GH2 (2): VC184_16150 [WRK17400.1]; VC184_14605 [WRK17121.1]
GH3 (3): VC184_01710 (fragment) [WRK19084.1]; VC184_01185 [WRK17658.1]; VC184_04600 [WRK18299.1]
GH5+CBM23 (1): VC184_14625 [WRK17125.1]
GH6 (2): VC184_13780 [WRK16961.1]; VC184_00425 [WRK17510.1]
GH13 (8): VC184_13320 [WRK16873.1]; VC184_10005 [WRK16252.1]; VC184_14460 (TreS) [WRK17092.1]; VC184_15985 [WRK17371.1]; VC184_14260 (TreY) [WRK17053.1]; VC184_00825 [WRK17587.1]; VC184_07195 [WRK18776.1]; VC184_07945 [WRK18910.1]
GH15 (2): VC184_03755 [WRK18143.1]; VC184_01870 [WRK17784.1]
GH20 (1): VC184_12540 [WRK16729.1]
GH26 (2): VC184_14640 [WRK17127.1]; VC184_06620 (OpgC) [WRK18669.1]
GH27 (1): VC184_10885 [WRK16415.1]
GH30+CBM13 (1): VC184_02535 [WRK17912.1]
GH35 (3): VC184_02540 [WRK17913.1]; VC184_09845 [WRK16221.1]; VC184_02505 [WRK17906.1]
GH36 (2): VC184_01220 [WRK17665.1]; VC184_10880 [WRK16414.1]
GH38 (1): VC184_12945 [WRK16805.1]
GH39 (1): VC184_01295 [WRK17679.1]
GH39+CBM35+CBM35+CBM35 (1): VC184_13485 [WRK16906.1]
GH42 (2): VC184_02850 [WRK17972.1]; VC184_08965 [WRK16054.1]
GH43 (1): VC184_13480 [WRK16905.1]
GH43+GH43 (1): VC184_16230 [WRK17415.1]
GH51 (4): VC184_02510 [WRK17907.1]; VC184_02295 [WRK17865.1]; VC184_02645 [WRK17934.1]; VC184_10850 [WRK16408.1]
GH53 (1): VC184_05170 [WRK18407.1]
GH53+CBM61 (2): VC184_05175 [WRK18408.1]; VC184_08985 [WRK16058.1]
GH59 (1): VC184_04190 [WRK18223.1]
GH65 (1): VC184_04535 [WRK18289.1]
GH77 (1): VC184_16245 (MalQ) [WRK17418.1]
GH78 (1): VC184_01290 [WRK17678.1]
GH88 (1): VC184_02715 [WRK17947.1]
GH95 (1): VC184_10925 [WRK16423.1]
GH114 (1): VC184_06640 [WRK18673.1]
GH121 (1): VC184_13495 [WRK16908.1]
GH127 (1): VC184_13520 [WRK19041.1]
GH146 (2): VC184_15435 [WRK17267.1]; VC184_10875 [WRK16413.1]
GH154 (1): VC184_02690 [WRK17942.1]
GH159 (1): VC184_02615 [WRK17928.1]
GH170 (1): VC184_15375 [WRK17255.1]
GH184 (2): VC184_14815 [WRK17157.1]; VC184_15225 [WRK17227.1]
GHnc (1): VC184_01325 [WRK17685.1]
GT2 (14): VC184_12120 (fragment) [WRK16649.1]; VC184_06465 [WRK18642.1]; VC184_12055 [WRK16637.1]; VC184_01420 [WRK17703.1]; VC184_06635 [WRK18672.1]; VC184_12050 [WRK16636.1]; VC184_02865 [WRK17975.1]; VC184_12190 [WRK16663.1]; VC184_04325 [WRK18250.1]; VC184_12135 [WRK16652.1]; VC184_12090 [WRK16644.1]; VC184_13685 [WRK16943.1]; VC184_13790 [WRK16963.1]; VC184_08455 [WRK15964.1]
GT4 (13): VC184_09690 [WRK16192.1]; VC184_13555 [WRK16919.1]; VC184_02905 [WRK17983.1]; VC184_13565 [WRK16920.1]; VC184_01800 [WRK17771.1]; VC184_02880 [WRK17978.1]; VC184_02895 [WRK17981.1]; VC184_01805 [WRK19086.1]; VC184_12085 [WRK16643.1]; VC184_12100 (fragment) [WRK19029.1]; VC184_04665 [WRK18311.1]; VC184_13545 (fragment) [WRK16917.1]; VC184_05815 (GlgA) [WRK18527.1]
GT11 (1): VC184_12105 [WRK16646.1]
GT20 (1): VC184_06725 [WRK18687.1]
GT28 (1): VC184_05405 [WRK18451.1]
GT35 (1): VC184_10240 (fragment) [WRK19014.1]
GT39 (1): VC184_08995 [WRK16060.1]
GT51 (1): VC184_10735 [WRK16387.1]
GT119 (2): VC184_00175 [WRK19072.1]; VC184_05400 (FtsW) [WRK18450.1]
GTnc (4): VC184_12020 [WRK16630.1]; VC184_02890 [WRK17980.1]; VC184_12195 [WRK16664.1]; VC184_13550 [WRK16918.1]
PL11 (1): VC184_02395 [WRK17885.1]
PL33 (1): VC184_02685 [WRK17941.1]
CE7 (1): VC184_12610 [WRK16742.1]
CE9 (1): VC184_12545 (NagA) [WRK16730.1]
CBM4 (1): VC184_05195 [WRK18411.1]
CBM22+CBM22+GH10+CBM9 (1): VC184_02025 [WRK17812.1]
CBM48+GH13 (4): VC184_07200 (GlgX) [WRK18777.1]; VC184_14265 (GlgX) [WRK17054.1]; VC184_14255 (TreZ) [WRK17052.1]; VC184_07190 (GlgB) [WRK18775.1]
CBM50+CBM50+CBM50+GH184 (1): VC184_05345 [WRK18439.1]

The entry described above is Microbacterium plantarum CoE-159-22.